One subsystem of EMBL GEMs Corallococcus coralloides DSM 2259, a genome-scale metabolic model of Corallococcus coralloides DSM 2259: 24 reactions and 22 genes.
The model file names no subsystems; reactions are grouped by the subsystem or pathway that their identifiers have in BiGG, VMH, KEGG or MetaCyc, so a group may be only a fragment of its pathway.

reaction | equation | compartment | EC | gene rule | PMID
Adenylosuccinate synthase | L-Aspartate + GTP + IMP → N6-(1,2-Dicarboxyethyl)-AMP + GDP + 2 H+ + Phosphate | cytosol | 6.3.4.4 | WP_014398214.1 | -
Adenylsuccinate lyase | N6-(1,2-Dicarboxyethyl)-AMP ⇌ AMP + Fumarate | cytosol | 4.3.2.2 | WP_043321986.1 | -
Adenylosuccinate lyase | (S)-2-[5-Amino-1-(5-phospho-D-ribosyl)imidazole-4-carboxamido]succinate ⇌ 5-Amino-1-(5-Phospho-D-ribosyl)imidazole-4-carboxamide + Fumarate | cytosol | 4.3.2.2 | WP_043321986.1 | -
Phosphoribosylaminoimidazolecarboxamide formyltransferase | 10-Formyltetrahydrofolate + 5-Amino-1-(5-Phospho-D-ribosyl)imidazole-4-carboxamide ⇌ 5-Formamido-1-(5-phospho-D-ribosyl)imidazole-4-carboxamide + 5,6,7,8-Tetrahydrofolate | cytosol | 2.1.2.3 | WP_014397951.1 | -
IMP cyclohydrolase | H2O + IMP ⇌ 5-Formamido-1-(5-phospho-D-ribosyl)imidazole-4-carboxamide | cytosol | 3.5.4.10 | WP_014397951.1 | -
Phosphoribosylglycinamide formyltransferase | 10-Formyltetrahydrofolate + N1-(5-Phospho-D-ribosyl)glycinamide ⇌ N2-Formyl-N1-(5-phospho-D-ribosyl)glycinamide + H+ + 5,6,7,8-Tetrahydrofolate | cytosol | 2.1.2.2 | WP_014398129.1 | -
Phosphoribosylformylglycinamidine synthase | ATP + N2-Formyl-N1-(5-phospho-D-ribosyl)glycinamide + L-Glutamine + H2O → ADP + 2-(Formamido)-N1-(5-phospho-D-ribosyl)acetamidine + L-Glutamate + H+ + Phosphate | cytosol | 6.3.5.3 | WP_014393965.1 or WP_014398509.1 | -
Phosphoribosylaminoimidazole synthase | ATP + 2-(Formamido)-N1-(5-phospho-D-ribosyl)acetamidine → ADP + 5-amino-1-(5-phospho-D-ribosyl)imidazole + 2 H+ + Phosphate | cytosol | 6.3.3.1 | WP_014398128.1 | -
Phosphoribosylaminoimidazole carboxylase | 5-amino-1-(5-phospho-D-ribosyl)imidazole + ATP + Bicarbonate → 5-phosphoribosyl-5-carboxyaminoimidazole + ADP + H+ + Phosphate | cytosol | 6.3.4.18 | WP_014400064.1 | -
Phosphoribosylaminoimidazole carboxylase (mutase rxn) | 5-amino-1-(5-phospho-D-ribosyl)imidazole-4-carboxylate ⇌ 5-phosphoribosyl-5-carboxyaminoimidazole | cytosol | 5.4.99.18 | WP_014400064.1 or WP_043323832.1 | -
Aspartate carbamoyltransferase | L-Aspartate + Carbamoyl phosphate → N-Carbamoyl-L-aspartate + H+ + Phosphate | cytosol | 2.1.3.2 | WP_014397337.1 or WP_014397483.1 | -
Dihydroorotase | (S)-Dihydroorotate + H2O ⇌ N-Carbamoyl-L-aspartate + H+ | cytosol | 3.5.2.3 | WP_014397483.1 or WP_083892323.1 | -
CTP synthase (glutamine) | ATP + L-Glutamine + H2O + UTP → ADP + CTP + L-Glutamate + 2 H+ + Phosphate | cytosol | 6.3.4.2 | WP_014393886.1 | -
Dihydoorotic acid dehydrogenase (quinone8) | (S)-Dihydroorotate + Ubiquinone-8 → Orotate + Ubiquinol-8 | cytosol | - | WP_014397814.1 | -
Orotate phosphoribosyltransferase | Orotidine 5'-phosphate + Diphosphate ⇌ Orotate + 5-Phospho-alpha-D-ribose 1-diphosphate | cytosol | 2.4.2.10 | WP_014397638.1 | -
Glutamine phosphoribosyldiphosphate amidotransferase | L-Glutamine + H2O + 5-Phospho-alpha-D-ribose 1-diphosphate → L-Glutamate + Diphosphate + 5-Phospho-beta-D-ribosylamine | cytosol | 2.4.2.14 | WP_083892053.1 | -
Phosphoribosylglycinamide synthase | ATP + Glycine + 5-Phospho-beta-D-ribosylamine ⇌ ADP + N1-(5-Phospho-D-ribosyl)glycinamide + H+ + Phosphate | cytosol | 6.3.4.13 | WP_014397949.1 | -
Dihydroorotic acid (menaquinone-8) | (S)-Dihydroorotate + Menaquinone 8 → Menaquinol 8 + Orotate | cytosol | - | WP_014397814.1 | -
Dihydoorotic acid dehydrogenase  irreversible | (S)-Dihydroorotate + O2 → Hydrogen peroxide + Orotate | cytosol | 1.3.99.11 | WP_014397814.1 | -
IMP dehydrogenase | H2O + IMP + NAD+ → H+ + NADH + Xanthosine 5'-phosphate | cytosol | 1.1.1.205 | WP_014397017.1 | -
GMP synthase | ATP + Ammonium + Xanthosine 5'-phosphate → AMP + GMP + 2 H+ + Diphosphate | cytosol | 6.3.5.2 | WP_014395587.1 or WP_014397019.1 | -
GMP synthase | ATP + L-Glutamine + H2O + Xanthosine 5'-phosphate → AMP + L-Glutamate + GMP + 2 H+ + Diphosphate | cytosol | 6.3.5.2 | WP_014395587.1 or WP_014397019.1 | -
Orotidine-5'-phosphate decarboxylase | H+ + Orotidine 5'-phosphate → CO2 + UMP | cytosol | 4.1.1.23 | WP_014399243.1 | -
Phosphoribosylaminoimidazolesuccinocarboxamide synthase | 5-amino-1-(5-phospho-D-ribosyl)imidazole-4-carboxylate + L-Aspartate + ATP → (S)-2-[5-Amino-1-(5-phospho-D-ribosyl)imidazole-4-carboxamido]succinate + ADP + H+ + Phosphate | cytosol | 6.3.2.6 | WP_014398799.1 | -

Genes: WP_043321986.1, WP_014398214.1, WP_014397951.1, WP_014400064.1, WP_043323832.1, WP_014397337.1, WP_014397483.1, WP_014393886.1, WP_014397814.1, WP_083892323.1, WP_014398129.1, WP_083892053.1, WP_014395587.1, WP_014397019.1, WP_014397017.1, WP_014399243.1, WP_014397638.1, WP_014397949.1, WP_014398128.1, WP_014398799.1, WP_014393965.1, WP_014398509.1

Subsystem: Purine and Pyrimidine Biosynthesis